(R)-mevalonate biosynthesis in Sagittarius serpentarius

Class: Metabolic intermediate biosynthesis. Proteins placed by automatic annotation (unreviewed entries).

Sub-pathway: (R)-mevalonate from acetyl-CoA
Step 2 of 3: hydroxymethylglutaryl-CoA synthase (EC 2.3.3.10). Genes: Hmgcs2 (SAGSER_R09649, A0A7L2HDK9), Hmgcs1 (SAGSER_R05057, A0A7L2HQJ8)
  acetoacetyl-CoA + acetyl-CoA + H2O = (3S)-3-hydroxy-3-methylglutaryl-CoA + CoA + H(+) [RHEA:10188]
Step 3 of 3: hydroxymethylglutaryl-CoA reductase (NADPH) (EC 1.1.1.34). Genes: Hmgcr (SAGSER_R01301, A0A7L2HHB5)
  (R)-mevalonate + 2 NADP(+) + CoA = (3S)-3-hydroxy-3-methylglutaryl-CoA + 2 NADPH + 2 H(+) [RHEA:15989]
